L-threonine biosynthesis in Rhodococcus rhodnii LMG 5362

Class: Amino-acid biosynthesis. Proteins placed by automatic annotation (unreviewed entries).

Sub-pathway: L-threonine from L-aspartate
Step 1 of 5: aspartate kinase (EC 2.7.2.4). Genes: Rrhod_0924 (R7WQU2)
  L-aspartate + ATP = 4-phospho-L-aspartate + ADP [RHEA:23776]
Step 2 of 5: aspartate-semialdehyde dehydrogenase (EC 1.2.1.11). Genes: asd (Rrhod_0925, R7WU50)
  L-aspartate 4-semialdehyde + phosphate + NADP(+) = 4-phospho-L-aspartate + NADPH + H(+) [RHEA:24284]
Step 3 of 5: homoserine dehydrogenase (EC 1.1.1.3). Genes: Rrhod_3800 (R7WI97)
  L-homoserine + NAD(+) = L-aspartate 4-semialdehyde + NADH + H(+) [RHEA:15757]
  L-homoserine + NADP(+) = L-aspartate 4-semialdehyde + NADPH + H(+) [RHEA:15761]
Step 4 of 5: homoserine kinase (EC 2.7.1.39). Genes: thrB (Rrhod_3802, R7WLP9)
  L-homoserine + ATP = O-phospho-L-homoserine + ADP + H(+) [RHEA:13985]
Step 5 of 5: threonine synthase (EC 4.2.3.1). Genes: Rrhod_3801 (R7WIC3)
  O-phospho-L-homoserine + H2O = L-threonine + phosphate [RHEA:10840]
